Glycerophospholipid metabolism in Kluyveromyces marxianus (part 8 of 8)
Subsystem of ecModel_batch (Yeast-Species-GEMs, ec_Kluyveromyces_marxianus_GEM), a genome-scale metabolic model of Kluyveromyces marxianus. It holds 895 reactions and 38 genes.

reaction | equation | compartment | EC | gene rule | PMID
MLCL (1-16:0, 2-18:1, 4-18:1):PC (1-18:1, 2-16:1) acyltransferase, mitochondrial membrane (reversible) | cardiolipin (1-16:0, 2-18:1, 3-16:1, 4-18:1) + 1-acylglycerophosphocholine (18:1) => monolysocardiolipin (1-16:0, 2-18:1, 4-18:1) + phosphatidylcholine (1-18:1, 2-16:1) | mitochondrial membrane | 2.3.1.23 | TAZ1 [W0TJ01_KLUMD] | -
MLCL (1-16:0, 2-18:1, 4-18:1):PC (1-16:0, 2-16:1) acyltransferase, mitochondrial membrane | monolysocardiolipin (1-16:0, 2-18:1, 4-18:1) + phosphatidylcholine (1-16:0, 2-16:1) => cardiolipin (1-16:0, 2-18:1, 3-16:1, 4-18:1) + 1-acylglycerophosphocholine (16:0) | mitochondrial membrane | 2.3.1.23 | TAZ1 [W0TJ01_KLUMD] | -
CL (1-16:0, 2-18:1, 3-16:1, 4-18:1) phospholipase (1-position), mitochondrial membrane | H2O + cardiolipin (1-16:0, 2-18:1, 3-16:1, 4-18:1) => H+ + palmitate + monolysocardiolipin (2-18:1, 3-16:1, 4-18:1) | mitochondrial membrane | 3.5.1.- | CLD1 [W0TBC3_KLUMD] | -
MLCL (1-16:0, 2-18:1, 4-18:1):PC (1-16:0, 2-16:1) acyltransferase, mitochondrial membrane (reversible) | cardiolipin (1-16:0, 2-18:1, 3-16:1, 4-18:1) + 1-acylglycerophosphocholine (16:0) => monolysocardiolipin (1-16:0, 2-18:1, 4-18:1) + phosphatidylcholine (1-16:0, 2-16:1) | mitochondrial membrane | 2.3.1.23 | TAZ1 [W0TJ01_KLUMD] | -
MLCL (1-16:0, 2-18:1, 4-18:1):PC (1-16:1, 2-16:1) acyltransferase, mitochondrial membrane | monolysocardiolipin (1-16:0, 2-18:1, 4-18:1) + phosphatidylcholine (1-16:1, 2-16:1) => cardiolipin (1-16:0, 2-18:1, 3-16:1, 4-18:1) + 1-acylglycerophosphocholine (16:1) | mitochondrial membrane | 2.3.1.23 | TAZ1 [W0TJ01_KLUMD] | -
MLCL (1-16:0, 2-18:1, 4-18:1):PC (1-16:1, 2-16:1) acyltransferase, mitochondrial membrane (reversible) | cardiolipin (1-16:0, 2-18:1, 3-16:1, 4-18:1) + 1-acylglycerophosphocholine (16:1) => monolysocardiolipin (1-16:0, 2-18:1, 4-18:1) + phosphatidylcholine (1-16:1, 2-16:1) | mitochondrial membrane | 2.3.1.23 | TAZ1 [W0TJ01_KLUMD] | -
MLCL (1-16:0, 2-18:1, 4-18:1):PC (1-18:0, 2-16:1) acyltransferase, mitochondrial membrane | monolysocardiolipin (1-16:0, 2-18:1, 4-18:1) + phosphatidylcholine (1-18:0, 2-16:1) => cardiolipin (1-16:0, 2-18:1, 3-16:1, 4-18:1) + 1-acylglycerophosphocholine (18:0) | mitochondrial membrane | 2.3.1.23 | TAZ1 [W0TJ01_KLUMD] | -
MLCL (1-16:0, 2-18:1, 4-18:1):PC (1-18:0, 2-16:1) acyltransferase, mitochondrial membrane (reversible) | cardiolipin (1-16:0, 2-18:1, 3-16:1, 4-18:1) + 1-acylglycerophosphocholine (18:0) => monolysocardiolipin (1-16:0, 2-18:1, 4-18:1) + phosphatidylcholine (1-18:0, 2-16:1) | mitochondrial membrane | 2.3.1.23 | TAZ1 [W0TJ01_KLUMD] | -
MLCL (1-16:0, 2-18:1, 4-18:1):PC (1-18:1, 2-16:1) acyltransferase, mitochondrial membrane | monolysocardiolipin (1-16:0, 2-18:1, 4-18:1) + phosphatidylcholine (1-18:1, 2-16:1) => cardiolipin (1-16:0, 2-18:1, 3-16:1, 4-18:1) + 1-acylglycerophosphocholine (18:1) | mitochondrial membrane | 2.3.1.23 | TAZ1 [W0TJ01_KLUMD] | -
MLCL (1-16:0, 2-18:1, 4-18:1):PC (1-18:1, 2-18:1) acyltransferase, mitochondrial membrane (reversible) | 1-acylglycerophosphocholine (18:1) + cardiolipin (1-16:0, 2-18:1, 3-18:1, 4-18:1) => monolysocardiolipin (1-16:0, 2-18:1, 4-18:1) + phosphatidylcholine (1-18:1, 2-18:1) | mitochondrial membrane | 2.3.1.23 | TAZ1 [W0TJ01_KLUMD] | -
MLCL (1-16:0, 2-18:1, 4-18:1):PC (1-16:0, 2-18:1) acyltransferase, mitochondrial membrane | monolysocardiolipin (1-16:0, 2-18:1, 4-18:1) + phosphatidylcholine (1-16:0, 2-18:1) => 1-acylglycerophosphocholine (16:0) + cardiolipin (1-16:0, 2-18:1, 3-18:1, 4-18:1) | mitochondrial membrane | 2.3.1.23 | TAZ1 [W0TJ01_KLUMD] | -
MLCL (1-18:0, 2-16:1, 4-18:1):PC (1-16:0, 2-18:1) acyltransferase, mitochondrial membrane (reversible) | 1-acylglycerophosphocholine (16:0) + cardiolipin (1-18:0, 2-16:1, 3-18:1, 4-18:1) => monolysocardiolipin (1-18:0, 2-16:1, 4-18:1) + phosphatidylcholine (1-16:0, 2-18:1) | mitochondrial membrane | 2.3.1.23 | TAZ1 [W0TJ01_KLUMD] | -
MLCL (1-18:1, 2-16:1, 4-18:1):PC (1-16:0, 2-18:1) acyltransferase, mitochondrial membrane (reversible) | 1-acylglycerophosphocholine (16:0) + cardiolipin (1-18:1, 2-16:1, 3-18:1, 4-18:1) => monolysocardiolipin (1-18:1, 2-16:1, 4-18:1) + phosphatidylcholine (1-16:0, 2-18:1) | mitochondrial membrane | 2.3.1.23 | TAZ1 [W0TJ01_KLUMD] | -
MLCL (1-16:0, 2-18:1, 4-18:1):PC (1-16:0, 2-18:1) acyltransferase, mitochondrial membrane (reversible) | 1-acylglycerophosphocholine (16:0) + cardiolipin (1-16:0, 2-18:1, 3-18:1, 4-18:1) => monolysocardiolipin (1-16:0, 2-18:1, 4-18:1) + phosphatidylcholine (1-16:0, 2-18:1) | mitochondrial membrane | 2.3.1.23 | TAZ1 [W0TJ01_KLUMD] | -
MLCL (1-16:0, 2-18:1, 4-18:1):PC (1-16:1, 2-18:1) acyltransferase, mitochondrial membrane | monolysocardiolipin (1-16:0, 2-18:1, 4-18:1) + phosphatidylcholine (1-16:1, 2-18:1) => 1-acylglycerophosphocholine (16:1) + cardiolipin (1-16:0, 2-18:1, 3-18:1, 4-18:1) | mitochondrial membrane | 2.3.1.23 | TAZ1 [W0TJ01_KLUMD] | -
MLCL (1-18:0, 2-16:1, 4-18:1):PC (1-16:1, 2-18:1) acyltransferase, mitochondrial membrane (reversible) | 1-acylglycerophosphocholine (16:1) + cardiolipin (1-18:0, 2-16:1, 3-18:1, 4-18:1) => monolysocardiolipin (1-18:0, 2-16:1, 4-18:1) + phosphatidylcholine (1-16:1, 2-18:1) | mitochondrial membrane | 2.3.1.23 | TAZ1 [W0TJ01_KLUMD] | -
MLCL (1-16:1, 2-18:1, 4-18:1):PC (1-16:1, 2-18:1) acyltransferase, mitochondrial membrane | monolysocardiolipin (1-16:1, 2-18:1, 4-18:1) + phosphatidylcholine (1-16:1, 2-18:1) => 1-acylglycerophosphocholine (16:1) + cardiolipin (1-16:1, 2-18:1, 3-18:1, 4-18:1) | mitochondrial membrane | 2.3.1.23 | TAZ1 [W0TJ01_KLUMD] | -
MLCL (1-18:1, 2-16:1, 4-18:1):PC (1-16:1, 2-18:1) acyltransferase, mitochondrial membrane (reversible) | 1-acylglycerophosphocholine (16:1) + cardiolipin (1-18:1, 2-16:1, 3-18:1, 4-18:1) => monolysocardiolipin (1-18:1, 2-16:1, 4-18:1) + phosphatidylcholine (1-16:1, 2-18:1) | mitochondrial membrane | 2.3.1.23 | TAZ1 [W0TJ01_KLUMD] | -
MLCL (1-16:0, 2-18:1, 4-18:1):PC (1-16:1, 2-18:1) acyltransferase, mitochondrial membrane (reversible) | 1-acylglycerophosphocholine (16:1) + cardiolipin (1-16:0, 2-18:1, 3-18:1, 4-18:1) => monolysocardiolipin (1-16:0, 2-18:1, 4-18:1) + phosphatidylcholine (1-16:1, 2-18:1) | mitochondrial membrane | 2.3.1.23 | TAZ1 [W0TJ01_KLUMD] | -
MLCL (1-16:0, 2-18:1, 4-18:1):PC (1-18:1, 2-18:1) acyltransferase, mitochondrial membrane | monolysocardiolipin (1-16:0, 2-18:1, 4-18:1) + phosphatidylcholine (1-18:1, 2-18:1) => 1-acylglycerophosphocholine (18:1) + cardiolipin (1-16:0, 2-18:1, 3-18:1, 4-18:1) | mitochondrial membrane | 2.3.1.23 | TAZ1 [W0TJ01_KLUMD] | -
MLCL (1-16:1, 2-18:1, 4-18:1):PC (1-18:1, 2-18:1) acyltransferase, mitochondrial membrane (reversible) | 1-acylglycerophosphocholine (18:1) + cardiolipin (1-16:1, 2-18:1, 3-18:1, 4-18:1) => monolysocardiolipin (1-16:1, 2-18:1, 4-18:1) + phosphatidylcholine (1-18:1, 2-18:1) | mitochondrial membrane | 2.3.1.23 | TAZ1 [W0TJ01_KLUMD] | -
MLCL (1-16:1, 2-18:1, 4-18:1):PC (1-18:1, 2-18:1) acyltransferase, mitochondrial membrane | monolysocardiolipin (1-16:1, 2-18:1, 4-18:1) + phosphatidylcholine (1-18:1, 2-18:1) => 1-acylglycerophosphocholine (18:1) + cardiolipin (1-16:1, 2-18:1, 3-18:1, 4-18:1) | mitochondrial membrane | 2.3.1.23 | TAZ1 [W0TJ01_KLUMD] | -
MLCL (1-16:1, 2-18:1, 4-18:1):PC (1-16:0, 2-18:1) acyltransferase, mitochondrial membrane (reversible) | 1-acylglycerophosphocholine (16:0) + cardiolipin (1-16:1, 2-18:1, 3-18:1, 4-18:1) => monolysocardiolipin (1-16:1, 2-18:1, 4-18:1) + phosphatidylcholine (1-16:0, 2-18:1) | mitochondrial membrane | 2.3.1.23 | TAZ1 [W0TJ01_KLUMD] | -
MLCL (1-16:1, 2-18:1, 4-18:1):PC (1-16:1, 2-18:1) acyltransferase, mitochondrial membrane (reversible) | 1-acylglycerophosphocholine (16:1) + cardiolipin (1-16:1, 2-18:1, 3-18:1, 4-18:1) => monolysocardiolipin (1-16:1, 2-18:1, 4-18:1) + phosphatidylcholine (1-16:1, 2-18:1) | mitochondrial membrane | 2.3.1.23 | TAZ1 [W0TJ01_KLUMD] | -
MLCL (1-16:1, 2-18:1, 4-18:1):PC (1-18:0, 2-18:1) acyltransferase, mitochondrial membrane (reversible) | 1-acylglycerophosphocholine (18:0) + cardiolipin (1-16:1, 2-18:1, 3-18:1, 4-18:1) => monolysocardiolipin (1-16:1, 2-18:1, 4-18:1) + phosphatidylcholine (1-18:0, 2-18:1) | mitochondrial membrane | 2.3.1.23 | TAZ1 [W0TJ01_KLUMD] | -
MLCL (1-16:0, 2-18:1, 4-18:1):PC (1-18:0, 2-18:1) acyltransferase, mitochondrial membrane (reversible) | 1-acylglycerophosphocholine (18:0) + cardiolipin (1-16:0, 2-18:1, 3-18:1, 4-18:1) => monolysocardiolipin (1-16:0, 2-18:1, 4-18:1) + phosphatidylcholine (1-18:0, 2-18:1) | mitochondrial membrane | 2.3.1.23 | TAZ1 [W0TJ01_KLUMD] | -
CL (1-16:0, 2-16:1, 3-16:0, 4-16:1) phospholipase (3-position), mitochondrial membrane | H2O + cardiolipin (1-16:0, 2-16:1, 3-16:0, 4-16:1) => H+ + palmitate + monolysocardiolipin (1-16:0, 2-16:1, 4-16:1) | mitochondrial membrane | 3.5.1.- | CLD1 [W0TBC3_KLUMD] | -
CL synthase (1-16:1, 2-16:1, 3-16:0, 4-16:1), mitochondrial membrane | CDP-diacylglycerol (1-16:1, 2-16:1) + phosphatidylglycerol (1-16:0, 2-16:1) => H+ + CMP + cardiolipin (1-16:1, 2-16:1, 3-16:0, 4-16:1) | mitochondrial membrane | 2.7.8.41 | CRD1 [W0TG99_KLUMD] | -
CL synthase (1-18:0, 2-16:1, 3-16:0, 4-16:1), mitochondrial membrane | CDP-diacylglycerol (1-18:0, 2-16:1) + phosphatidylglycerol (1-16:0, 2-16:1) => H+ + CMP + cardiolipin (1-18:0, 2-16:1, 3-16:0, 4-16:1) | mitochondrial membrane | 2.7.8.41 | CRD1 [W0TG99_KLUMD] | -
CL (1-18:0, 2-16:1, 3-16:0, 4-16:1) phospholipase (1-position), mitochondrial membrane | H2O + cardiolipin (1-18:0, 2-16:1, 3-16:0, 4-16:1) => H+ + monolysocardiolipin (2-16:1, 3-16:0, 4-16:1) + stearate | mitochondrial membrane | 3.5.1.- | CLD1 [W0TBC3_KLUMD] | -
CL (1-18:0, 2-16:1, 3-16:0, 4-16:1) phospholipase (3-position), mitochondrial membrane | H2O + cardiolipin (1-18:0, 2-16:1, 3-16:0, 4-16:1) => H+ + palmitate + monolysocardiolipin (1-18:0, 2-16:1, 4-16:1) | mitochondrial membrane | 3.5.1.- | CLD1 [W0TBC3_KLUMD] | -
CL synthase (1-18:1, 2-16:1, 3-16:0, 4-16:1), mitochondrial membrane | CDP-diacylglycerol (1-18:1, 2-16:1) + phosphatidylglycerol (1-16:0, 2-16:1) => H+ + CMP + cardiolipin (1-18:1, 2-16:1, 3-16:0, 4-16:1) | mitochondrial membrane | 2.7.8.41 | CRD1 [W0TG99_KLUMD] | -
CL synthase (1-16:0, 2-18:1, 3-16:0, 4-16:1), mitochondrial membrane | CDP-diacylglycerol (1-16:0, 2-18:1) + phosphatidylglycerol (1-16:0, 2-16:1) => H+ + CMP + cardiolipin (1-16:0, 2-18:1, 3-16:0, 4-16:1) | mitochondrial membrane | 2.7.8.41 | CRD1 [W0TG99_KLUMD] | -
CL (1-16:0, 2-18:1, 3-16:0, 4-16:1) phospholipase (1-position), mitochondrial membrane | H2O + cardiolipin (1-16:0, 2-18:1, 3-16:0, 4-16:1) => H+ + palmitate + monolysocardiolipin (2-18:1, 3-16:0, 4-16:1) | mitochondrial membrane | 3.5.1.- | CLD1 [W0TBC3_KLUMD] | -
CL (1-16:0, 2-18:1, 3-16:0, 4-16:1) phospholipase (3-position), mitochondrial membrane | H2O + cardiolipin (1-16:0, 2-18:1, 3-16:0, 4-16:1) => H+ + palmitate + monolysocardiolipin (1-16:0, 2-18:1, 4-16:1) | mitochondrial membrane | 3.5.1.- | CLD1 [W0TBC3_KLUMD] | -
CL synthase (1-16:1, 2-18:1, 3-16:0, 4-16:1), mitochondrial membrane | CDP-diacylglycerol (1-16:1, 2-18:1) + phosphatidylglycerol (1-16:0, 2-16:1) => H+ + CMP + cardiolipin (1-16:1, 2-18:1, 3-16:0, 4-16:1) | mitochondrial membrane | 2.7.8.41 | CRD1 [W0TG99_KLUMD] | -
PG phospholipase C (1-16:0, 2-16:1), mitochondrial membrane | H2O + phosphatidylglycerol (1-16:0, 2-16:1) => H+ + glycerol 3-phosphate + diglyceride (1-16:0, 2-16:1) | mitochondrial membrane | 3.1.4.- | PGC1 [W0TCM6_KLUMD] | -
phosphatidylglycerolphosphate synthase (1-16:0, 2-16:1), mitochondrial membrane (No1) | CDP-diacylglycerol (1-16:0, 2-16:1) [mitochondrial membrane] + glycerol 3-phosphate [mitochondrial membrane] + 0.00011871 prot_W0T5G3 [cytoplasm] => H+ [mitochondrial membrane] + CMP [mitochondrial membrane] + 3-(3-sn-phosphatidyl)-sn-glycerol 1-phosphate (1-16:0, 2-16:1) [mitochondrial membrane] | several | - | PGS1 [W0T5G3_KLUMD] | -
phosphatidylglycerolphosphate synthase (1-16:1, 2-16:1), mitochondrial membrane (No1) | CDP-diacylglycerol (1-16:1, 2-16:1) [mitochondrial membrane] + glycerol 3-phosphate [mitochondrial membrane] + 0.00011871 prot_W0T5G3 [cytoplasm] => H+ [mitochondrial membrane] + CMP [mitochondrial membrane] + 3-(3-sn-phosphatidyl)-sn-glycerol 1-phosphate (1-16:1, 2-16:1) [mitochondrial membrane] | several | - | PGS1 [W0T5G3_KLUMD] | -
PGP phosphatase (1-16:1, 2-16:1), mitochondrial membrane | 3-(3-sn-phosphatidyl)-sn-glycerol 1-phosphate (1-16:1, 2-16:1) + H2O => phosphate + phosphatidylglycerol (1-16:1, 2-16:1) | mitochondrial membrane | 3.1.3.27 | GEP4 [W0TCN2_KLUMD] | -
CL synthase (1-16:0, 2-16:1, 3-16:1, 4-16:1), mitochondrial membrane | CDP-diacylglycerol (1-16:0, 2-16:1) + phosphatidylglycerol (1-16:1, 2-16:1) => H+ + CMP + cardiolipin (1-16:0, 2-16:1, 3-16:1, 4-16:1) | mitochondrial membrane | 2.7.8.41 | CRD1 [W0TG99_KLUMD] | -
CL synthase (1-16:1, 2-16:1, 3-16:1, 4-16:1), mitochondrial membrane | CDP-diacylglycerol (1-16:1, 2-16:1) + phosphatidylglycerol (1-16:1, 2-16:1) => H+ + CMP + cardiolipin (1-16:1, 2-16:1, 3-16:1, 4-16:1) | mitochondrial membrane | 2.7.8.41 | CRD1 [W0TG99_KLUMD] | -
CL synthase (1-18:0, 2-16:1, 3-16:1, 4-16:1), mitochondrial membrane | CDP-diacylglycerol (1-18:0, 2-16:1) + phosphatidylglycerol (1-16:1, 2-16:1) => H+ + CMP + cardiolipin (1-18:0, 2-16:1, 3-16:1, 4-16:1) | mitochondrial membrane | 2.7.8.41 | CRD1 [W0TG99_KLUMD] | -
CL synthase (1-18:1, 2-16:1, 3-16:1, 4-16:1), mitochondrial membrane | CDP-diacylglycerol (1-18:1, 2-16:1) + phosphatidylglycerol (1-16:1, 2-16:1) => H+ + CMP + cardiolipin (1-18:1, 2-16:1, 3-16:1, 4-16:1) | mitochondrial membrane | 2.7.8.41 | CRD1 [W0TG99_KLUMD] | -
CL synthase (1-16:0, 2-18:1, 3-16:1, 4-16:1), mitochondrial membrane | CDP-diacylglycerol (1-16:0, 2-18:1) + phosphatidylglycerol (1-16:1, 2-16:1) => H+ + CMP + cardiolipin (1-16:0, 2-18:1, 3-16:1, 4-16:1) | mitochondrial membrane | 2.7.8.41 | CRD1 [W0TG99_KLUMD] | -
CL synthase (1-16:1, 2-18:1, 3-16:1, 4-16:1), mitochondrial membrane | CDP-diacylglycerol (1-16:1, 2-18:1) + phosphatidylglycerol (1-16:1, 2-16:1) => H+ + CMP + cardiolipin (1-16:1, 2-18:1, 3-16:1, 4-16:1) | mitochondrial membrane | 2.7.8.41 | CRD1 [W0TG99_KLUMD] | -
PG phospholipase C (1-16:1, 2-16:1), mitochondrial membrane | H2O + phosphatidylglycerol (1-16:1, 2-16:1) => H+ + glycerol 3-phosphate + diglyceride (1-16:1, 2-16:1) | mitochondrial membrane | 3.1.4.- | PGC1 [W0TCM6_KLUMD] | -
phosphatidylglycerolphosphate synthase (1-18:0, 2-16:1), mitochondrial membrane (No1) | CDP-diacylglycerol (1-18:0, 2-16:1) [mitochondrial membrane] + glycerol 3-phosphate [mitochondrial membrane] + 0.00011871 prot_W0T5G3 [cytoplasm] => H+ [mitochondrial membrane] + CMP [mitochondrial membrane] + 3-(3-sn-phosphatidyl)-sn-glycerol 1-phosphate (1-18:0, 2-16:1) [mitochondrial membrane] | several | - | PGS1 [W0T5G3_KLUMD] | -
PGP phosphatase (1-18:0, 2-16:1), mitochondrial membrane | 3-(3-sn-phosphatidyl)-sn-glycerol 1-phosphate (1-18:0, 2-16:1) + H2O => phosphate + phosphatidylglycerol (1-18:0, 2-16:1) | mitochondrial membrane | 3.1.3.27 | GEP4 [W0TCN2_KLUMD] | -
CL synthase (1-16:0, 2-16:1, 3-18:0, 4-16:1), mitochondrial membrane | CDP-diacylglycerol (1-16:0, 2-16:1) + phosphatidylglycerol (1-18:0, 2-16:1) => H+ + CMP + cardiolipin (1-16:0, 2-16:1, 3-18:0, 4-16:1) | mitochondrial membrane | 2.7.8.41 | CRD1 [W0TG99_KLUMD] | -
CL (1-16:0, 2-16:1, 3-18:0, 4-16:1) phospholipase (1-position), mitochondrial membrane | H2O + cardiolipin (1-16:0, 2-16:1, 3-18:0, 4-16:1) => H+ + palmitate + monolysocardiolipin (2-16:1, 3-18:0, 4-16:1) | mitochondrial membrane | 3.5.1.- | CLD1 [W0TBC3_KLUMD] | -
CL (1-16:0, 2-16:1, 3-18:0, 4-16:1) phospholipase (3-position), mitochondrial membrane | H2O + cardiolipin (1-16:0, 2-16:1, 3-18:0, 4-16:1) => H+ + stearate + monolysocardiolipin (1-16:0, 2-16:1, 4-16:1) | mitochondrial membrane | 3.5.1.- | CLD1 [W0TBC3_KLUMD] | -
CL synthase (1-16:1, 2-16:1, 3-18:0, 4-16:1), mitochondrial membrane | CDP-diacylglycerol (1-16:1, 2-16:1) + phosphatidylglycerol (1-18:0, 2-16:1) => H+ + CMP + cardiolipin (1-16:1, 2-16:1, 3-18:0, 4-16:1) | mitochondrial membrane | 2.7.8.41 | CRD1 [W0TG99_KLUMD] | -
CL synthase (1-18:0, 2-16:1, 3-18:0, 4-16:1), mitochondrial membrane | CDP-diacylglycerol (1-18:0, 2-16:1) + phosphatidylglycerol (1-18:0, 2-16:1) => H+ + CMP + cardiolipin (1-18:0, 2-16:1, 3-18:0, 4-16:1) | mitochondrial membrane | 2.7.8.41 | CRD1 [W0TG99_KLUMD] | -
CL (1-18:0, 2-16:1, 3-18:0, 4-16:1) phospholipase (1-position), mitochondrial membrane | H2O + cardiolipin (1-18:0, 2-16:1, 3-18:0, 4-16:1) => H+ + monolysocardiolipin (2-16:1, 3-18:0, 4-16:1) + stearate | mitochondrial membrane | 3.5.1.- | CLD1 [W0TBC3_KLUMD] | -
CL (1-18:0, 2-16:1, 3-18:0, 4-16:1) phospholipase (3-position), mitochondrial membrane | H2O + cardiolipin (1-18:0, 2-16:1, 3-18:0, 4-16:1) => H+ + stearate + monolysocardiolipin (1-18:0, 2-16:1, 4-16:1) | mitochondrial membrane | 3.5.1.- | CLD1 [W0TBC3_KLUMD] | -
CL synthase (1-18:1, 2-16:1, 3-18:0, 4-16:1), mitochondrial membrane | CDP-diacylglycerol (1-18:1, 2-16:1) + phosphatidylglycerol (1-18:0, 2-16:1) => H+ + CMP + cardiolipin (1-18:1, 2-16:1, 3-18:0, 4-16:1) | mitochondrial membrane | 2.7.8.41 | CRD1 [W0TG99_KLUMD] | -
CL synthase (1-16:0, 2-18:1, 3-18:0, 4-16:1), mitochondrial membrane | CDP-diacylglycerol (1-16:0, 2-18:1) + phosphatidylglycerol (1-18:0, 2-16:1) => H+ + CMP + cardiolipin (1-16:0, 2-18:1, 3-18:0, 4-16:1) | mitochondrial membrane | 2.7.8.41 | CRD1 [W0TG99_KLUMD] | -
CL (1-16:0, 2-18:1, 3-18:0, 4-16:1) phospholipase (1-position), mitochondrial membrane | H2O + cardiolipin (1-16:0, 2-18:1, 3-18:0, 4-16:1) => H+ + palmitate + monolysocardiolipin (2-18:1, 3-18:0, 4-16:1) | mitochondrial membrane | 3.5.1.- | CLD1 [W0TBC3_KLUMD] | -
CL (1-16:0, 2-18:1, 3-18:0, 4-16:1) phospholipase (3-position), mitochondrial membrane | H2O + cardiolipin (1-16:0, 2-18:1, 3-18:0, 4-16:1) => H+ + stearate + monolysocardiolipin (1-16:0, 2-18:1, 4-16:1) | mitochondrial membrane | 3.5.1.- | CLD1 [W0TBC3_KLUMD] | -
CL synthase (1-16:1, 2-18:1, 3-18:0, 4-16:1), mitochondrial membrane | CDP-diacylglycerol (1-16:1, 2-18:1) + phosphatidylglycerol (1-18:0, 2-16:1) => H+ + CMP + cardiolipin (1-16:1, 2-18:1, 3-18:0, 4-16:1) | mitochondrial membrane | 2.7.8.41 | CRD1 [W0TG99_KLUMD] | -
PG phospholipase C (1-18:0, 2-16:1), mitochondrial membrane | H2O + phosphatidylglycerol (1-18:0, 2-16:1) => H+ + glycerol 3-phosphate + diglyceride (1-18:0, 2-16:1) | mitochondrial membrane | 3.1.4.- | PGC1 [W0TCM6_KLUMD] | -
phosphatidylglycerolphosphate synthase (1-18:1, 2-16:1), mitochondrial membrane (No1) | CDP-diacylglycerol (1-18:1, 2-16:1) [mitochondrial membrane] + glycerol 3-phosphate [mitochondrial membrane] + 0.00011871 prot_W0T5G3 [cytoplasm] => H+ [mitochondrial membrane] + CMP [mitochondrial membrane] + 3-(3-sn-phosphatidyl)-sn-glycerol 1-phosphate (1-18:1, 2-16:1) [mitochondrial membrane] | several | - | PGS1 [W0T5G3_KLUMD] | -
PGP phosphatase (1-18:1, 2-16:1), mitochondrial membrane | 3-(3-sn-phosphatidyl)-sn-glycerol 1-phosphate (1-18:1, 2-16:1) + H2O => phosphate + phosphatidylglycerol (1-18:1, 2-16:1) | mitochondrial membrane | 3.1.3.27 | GEP4 [W0TCN2_KLUMD] | -
CL synthase (1-16:0, 2-16:1, 3-18:1, 4-16:1), mitochondrial membrane | CDP-diacylglycerol (1-16:0, 2-16:1) + phosphatidylglycerol (1-18:1, 2-16:1) => H+ + CMP + cardiolipin (1-16:0, 2-16:1, 3-18:1, 4-16:1) | mitochondrial membrane | 2.7.8.41 | CRD1 [W0TG99_KLUMD] | -
CL synthase (1-16:1, 2-16:1, 3-18:1, 4-16:1), mitochondrial membrane | CDP-diacylglycerol (1-16:1, 2-16:1) + phosphatidylglycerol (1-18:1, 2-16:1) => H+ + CMP + cardiolipin (1-16:1, 2-16:1, 3-18:1, 4-16:1) | mitochondrial membrane | 2.7.8.41 | CRD1 [W0TG99_KLUMD] | -
CL synthase (1-18:0, 2-16:1, 3-18:1, 4-16:1), mitochondrial membrane | CDP-diacylglycerol (1-18:0, 2-16:1) + phosphatidylglycerol (1-18:1, 2-16:1) => H+ + CMP + cardiolipin (1-18:0, 2-16:1, 3-18:1, 4-16:1) | mitochondrial membrane | 2.7.8.41 | CRD1 [W0TG99_KLUMD] | -
CL synthase (1-18:1, 2-16:1, 3-18:1, 4-16:1), mitochondrial membrane | CDP-diacylglycerol (1-18:1, 2-16:1) + phosphatidylglycerol (1-18:1, 2-16:1) => H+ + CMP + cardiolipin (1-18:1, 2-16:1, 3-18:1, 4-16:1) | mitochondrial membrane | 2.7.8.41 | CRD1 [W0TG99_KLUMD] | -
CL synthase (1-16:0, 2-18:1, 3-18:1, 4-16:1), mitochondrial membrane | CDP-diacylglycerol (1-16:0, 2-18:1) + phosphatidylglycerol (1-18:1, 2-16:1) => H+ + CMP + cardiolipin (1-16:0, 2-18:1, 3-18:1, 4-16:1) | mitochondrial membrane | 2.7.8.41 | CRD1 [W0TG99_KLUMD] | -
CL synthase (1-16:1, 2-18:1, 3-18:1, 4-16:1), mitochondrial membrane | CDP-diacylglycerol (1-16:1, 2-18:1) + phosphatidylglycerol (1-18:1, 2-16:1) => H+ + CMP + cardiolipin (1-16:1, 2-18:1, 3-18:1, 4-16:1) | mitochondrial membrane | 2.7.8.41 | CRD1 [W0TG99_KLUMD] | -
PG phospholipase C (1-18:1, 2-16:1), mitochondrial membrane | H2O + phosphatidylglycerol (1-18:1, 2-16:1) => H+ + glycerol 3-phosphate + diglyceride (1-18:1, 2-16:1) | mitochondrial membrane | 3.1.4.- | PGC1 [W0TCM6_KLUMD] | -
phosphatidylglycerolphosphate synthase (1-16:0, 2-18:1), mitochondrial membrane (No1) | CDP-diacylglycerol (1-16:0, 2-18:1) [mitochondrial membrane] + glycerol 3-phosphate [mitochondrial membrane] + 0.00011871 prot_W0T5G3 [cytoplasm] => H+ [mitochondrial membrane] + CMP [mitochondrial membrane] + 3-(3-sn-phosphatidyl)-sn-glycerol 1-phosphate (1-16:0, 2-18:1) [mitochondrial membrane] | several | - | PGS1 [W0T5G3_KLUMD] | -
PGP phosphatase (1-16:0, 2-18:1), mitochondrial membrane | 3-(3-sn-phosphatidyl)-sn-glycerol 1-phosphate (1-16:0, 2-18:1) + H2O => phosphate + phosphatidylglycerol (1-16:0, 2-18:1) | mitochondrial membrane | 3.1.3.27 | GEP4 [W0TCN2_KLUMD] | -
CL synthase (1-16:0, 2-16:1, 3-16:0, 4-18:1), mitochondrial membrane | CDP-diacylglycerol (1-16:0, 2-16:1) + phosphatidylglycerol (1-16:0, 2-18:1) => H+ + CMP + cardiolipin (1-16:0, 2-16:1, 3-16:0, 4-18:1) | mitochondrial membrane | 2.7.8.41 | CRD1 [W0TG99_KLUMD] | -
CL (1-16:0, 2-16:1, 3-16:0, 4-18:1) phospholipase (1-position), mitochondrial membrane | H2O + cardiolipin (1-16:0, 2-16:1, 3-16:0, 4-18:1) => H+ + palmitate + monolysocardiolipin (2-16:1, 3-16:0, 4-18:1) | mitochondrial membrane | 3.5.1.- | CLD1 [W0TBC3_KLUMD] | -
CL (1-16:0, 2-16:1, 3-16:0, 4-18:1) phospholipase (3-position), mitochondrial membrane | H2O + cardiolipin (1-16:0, 2-16:1, 3-16:0, 4-18:1) => H+ + palmitate + monolysocardiolipin (1-16:0, 2-16:1, 4-18:1) | mitochondrial membrane | 3.5.1.- | CLD1 [W0TBC3_KLUMD] | -
CL synthase (1-16:1, 2-16:1, 3-16:0, 4-18:1), mitochondrial membrane | CDP-diacylglycerol (1-16:1, 2-16:1) + phosphatidylglycerol (1-16:0, 2-18:1) => H+ + CMP + cardiolipin (1-16:1, 2-16:1, 3-16:0, 4-18:1) | mitochondrial membrane | 2.7.8.41 | CRD1 [W0TG99_KLUMD] | -
CL synthase (1-18:0, 2-16:1, 3-16:0, 4-18:1), mitochondrial membrane | CDP-diacylglycerol (1-18:0, 2-16:1) + phosphatidylglycerol (1-16:0, 2-18:1) => H+ + CMP + cardiolipin (1-18:0, 2-16:1, 3-16:0, 4-18:1) | mitochondrial membrane | 2.7.8.41 | CRD1 [W0TG99_KLUMD] | -
CL (1-18:0, 2-16:1, 3-16:0, 4-18:1) phospholipase (1-position), mitochondrial membrane | H2O + cardiolipin (1-18:0, 2-16:1, 3-16:0, 4-18:1) => H+ + monolysocardiolipin (2-16:1, 3-16:0, 4-18:1) + stearate | mitochondrial membrane | 3.5.1.- | CLD1 [W0TBC3_KLUMD] | -
CL (1-18:0, 2-16:1, 3-16:0, 4-18:1) phospholipase (3-position), mitochondrial membrane | H2O + cardiolipin (1-18:0, 2-16:1, 3-16:0, 4-18:1) => H+ + palmitate + monolysocardiolipin (1-18:0, 2-16:1, 4-18:1) | mitochondrial membrane | 3.5.1.- | CLD1 [W0TBC3_KLUMD] | -
CL synthase (1-18:1, 2-16:1, 3-16:0, 4-18:1), mitochondrial membrane | CDP-diacylglycerol (1-18:1, 2-16:1) + phosphatidylglycerol (1-16:0, 2-18:1) => H+ + CMP + cardiolipin (1-18:1, 2-16:1, 3-16:0, 4-18:1) | mitochondrial membrane | 2.7.8.41 | CRD1 [W0TG99_KLUMD] | -
CL synthase (1-16:0, 2-18:1, 3-16:0, 4-18:1), mitochondrial membrane | CDP-diacylglycerol (1-16:0, 2-18:1) + phosphatidylglycerol (1-16:0, 2-18:1) => H+ + CMP + cardiolipin (1-16:0, 2-18:1, 3-16:0, 4-18:1) | mitochondrial membrane | 2.7.8.41 | CRD1 [W0TG99_KLUMD] | -
CL (1-16:0, 2-18:1, 3-16:0, 4-18:1) phospholipase (1-position), mitochondrial membrane | H2O + cardiolipin (1-16:0, 2-18:1, 3-16:0, 4-18:1) => H+ + palmitate + monolysocardiolipin (2-18:1, 3-16:0, 4-18:1) | mitochondrial membrane | 3.5.1.- | CLD1 [W0TBC3_KLUMD] | -
CL (1-16:0, 2-18:1, 3-16:0, 4-18:1) phospholipase (3-position), mitochondrial membrane | H2O + cardiolipin (1-16:0, 2-18:1, 3-16:0, 4-18:1) => H+ + palmitate + monolysocardiolipin (1-16:0, 2-18:1, 4-18:1) | mitochondrial membrane | 3.5.1.- | CLD1 [W0TBC3_KLUMD] | -
CL synthase (1-16:1, 2-18:1, 3-16:0, 4-18:1), mitochondrial membrane | CDP-diacylglycerol (1-16:1, 2-18:1) + phosphatidylglycerol (1-16:0, 2-18:1) => H+ + CMP + cardiolipin (1-16:1, 2-18:1, 3-16:0, 4-18:1) | mitochondrial membrane | 2.7.8.41 | CRD1 [W0TG99_KLUMD] | -
PG phospholipase C (1-16:0, 2-18:1), mitochondrial membrane | H2O + phosphatidylglycerol (1-16:0, 2-18:1) => H+ + glycerol 3-phosphate + diglyceride (1-16:0, 2-18:1) | mitochondrial membrane | 3.1.4.- | PGC1 [W0TCM6_KLUMD] | -
phosphatidylglycerolphosphate synthase (1-16:1, 2-18:1), mitochondrial membrane (No1) | CDP-diacylglycerol (1-16:1, 2-18:1) [mitochondrial membrane] + glycerol 3-phosphate [mitochondrial membrane] + 0.00011871 prot_W0T5G3 [cytoplasm] => H+ [mitochondrial membrane] + CMP [mitochondrial membrane] + 3-(3-sn-phosphatidyl)-sn-glycerol 1-phosphate (1-16:1, 2-18:1) [mitochondrial membrane] | several | - | PGS1 [W0T5G3_KLUMD] | -
PGP phosphatase (1-16:1, 2-18:1), mitochondrial membrane | 3-(3-sn-phosphatidyl)-sn-glycerol 1-phosphate (1-16:1, 2-18:1) + H2O => phosphate + phosphatidylglycerol (1-16:1, 2-18:1) | mitochondrial membrane | 3.1.3.27 | GEP4 [W0TCN2_KLUMD] | -
CL synthase (1-16:0, 2-16:1, 3-16:1, 4-18:1), mitochondrial membrane | CDP-diacylglycerol (1-16:0, 2-16:1) + phosphatidylglycerol (1-16:1, 2-18:1) => H+ + CMP + cardiolipin (1-16:0, 2-16:1, 3-16:1, 4-18:1) | mitochondrial membrane | 2.7.8.41 | CRD1 [W0TG99_KLUMD] | -
CL synthase (1-16:1, 2-16:1, 3-16:1, 4-18:1), mitochondrial membrane | CDP-diacylglycerol (1-16:1, 2-16:1) + phosphatidylglycerol (1-16:1, 2-18:1) => H+ + CMP + cardiolipin (1-16:1, 2-16:1, 3-16:1, 4-18:1) | mitochondrial membrane | 2.7.8.41 | CRD1 [W0TG99_KLUMD] | -
CL synthase (1-18:0, 2-16:1, 3-16:1, 4-18:1), mitochondrial membrane | CDP-diacylglycerol (1-18:0, 2-16:1) + phosphatidylglycerol (1-16:1, 2-18:1) => H+ + CMP + cardiolipin (1-18:0, 2-16:1, 3-16:1, 4-18:1) | mitochondrial membrane | 2.7.8.41 | CRD1 [W0TG99_KLUMD] | -
CL synthase (1-18:1, 2-16:1, 3-16:1, 4-18:1), mitochondrial membrane | CDP-diacylglycerol (1-18:1, 2-16:1) + phosphatidylglycerol (1-16:1, 2-18:1) => H+ + CMP + cardiolipin (1-18:1, 2-16:1, 3-16:1, 4-18:1) | mitochondrial membrane | 2.7.8.41 | CRD1 [W0TG99_KLUMD] | -
CL synthase (1-16:0, 2-18:1, 3-16:1, 4-18:1), mitochondrial membrane | CDP-diacylglycerol (1-16:0, 2-18:1) + phosphatidylglycerol (1-16:1, 2-18:1) => H+ + CMP + cardiolipin (1-16:0, 2-18:1, 3-16:1, 4-18:1) | mitochondrial membrane | 2.7.8.41 | CRD1 [W0TG99_KLUMD] | -
CL synthase (1-16:1, 2-18:1, 3-16:1, 4-18:1), mitochondrial membrane | CDP-diacylglycerol (1-16:1, 2-18:1) + phosphatidylglycerol (1-16:1, 2-18:1) => H+ + CMP + cardiolipin (1-16:1, 2-18:1, 3-16:1, 4-18:1) | mitochondrial membrane | 2.7.8.41 | CRD1 [W0TG99_KLUMD] | -
PG phospholipase C (1-16:1, 2-18:1), mitochondrial membrane | H2O + phosphatidylglycerol (1-16:1, 2-18:1) => H+ + glycerol 3-phosphate + diglyceride (1-16:1, 2-18:1) | mitochondrial membrane | 3.1.4.- | PGC1 [W0TCM6_KLUMD] | -
glycerol-3-phosphate dehydrogenase (fad) (No1) | FAD [mitochondrion] + glycerol 3-phosphate [mitochondrion] + 8.3417e-06 prot_W0T8R1 [cytoplasm] => dihydroxyacetone phosphate [mitochondrion] + FADH2 [mitochondrion] | several | - | GUT2 [W0T8R1_KLUMD] | -
glycerol-3-phosphate dehydrogenase (NAD) (No1) | dihydroxyacetone phosphate [mitochondrion] + H+ [mitochondrion] + NADH [mitochondrion] + 7.1225e-07 prot_W0T4T5 [cytoplasm] => glycerol 3-phosphate [mitochondrion] + NAD [mitochondrion] | several | - | GPD2 [W0T4T5_KLUMD] | -
CDP-diacylglycerol synthase (1-16:0, 2-16:1), mitochondrial membrane (No1) | phosphatidate (1-16:0, 2-16:1) [mitochondrial membrane] + CTP [mitochondrial membrane] + H+ [mitochondrial membrane] + 3.1141e-05 prot_W0TFG2 [cytoplasm] => diphosphate [mitochondrial membrane] + CDP-diacylglycerol (1-16:0, 2-16:1) [mitochondrial membrane] | several | - | CDS1 [W0TFG2_KLUMD] | -
CDP-diacylglycerol synthase (1-16:0, 2-16:1), mitochondrial membrane (reversible) (No1) | diphosphate [mitochondrial membrane] + CDP-diacylglycerol (1-16:0, 2-16:1) [mitochondrial membrane] + 3.1141e-05 prot_W0TFG2 [cytoplasm] => phosphatidate (1-16:0, 2-16:1) [mitochondrial membrane] + CTP [mitochondrial membrane] + H+ [mitochondrial membrane] | several | - | CDS1 [W0TFG2_KLUMD] | -
CDP-diacylglycerol synthase (1-16:1, 2-16:1), mitochondrial membrane (No1) | CTP [mitochondrial membrane] + H+ [mitochondrial membrane] + phosphatidate (1-16:1, 2-16:1) [mitochondrial membrane] + 3.1141e-05 prot_W0TFG2 [cytoplasm] => diphosphate [mitochondrial membrane] + CDP-diacylglycerol (1-16:1, 2-16:1) [mitochondrial membrane] | several | - | CDS1 [W0TFG2_KLUMD] | -
CDP-diacylglycerol synthase (1-16:1, 2-16:1), mitochondrial membrane (reversible) (No1) | diphosphate [mitochondrial membrane] + CDP-diacylglycerol (1-16:1, 2-16:1) [mitochondrial membrane] + 3.1141e-05 prot_W0TFG2 [cytoplasm] => CTP [mitochondrial membrane] + H+ [mitochondrial membrane] + phosphatidate (1-16:1, 2-16:1) [mitochondrial membrane] | several | - | CDS1 [W0TFG2_KLUMD] | -
CDP-diacylglycerol synthase (1-18:0, 2-16:1), mitochondrial membrane (No1) | CTP [mitochondrial membrane] + H+ [mitochondrial membrane] + phosphatidate (1-18:0, 2-16:1) [mitochondrial membrane] + 3.1141e-05 prot_W0TFG2 [cytoplasm] => diphosphate [mitochondrial membrane] + CDP-diacylglycerol (1-18:0, 2-16:1) [mitochondrial membrane] | several | - | CDS1 [W0TFG2_KLUMD] | -
CDP-diacylglycerol synthase (1-18:0, 2-16:1), mitochondrial membrane (reversible) (No1) | diphosphate [mitochondrial membrane] + CDP-diacylglycerol (1-18:0, 2-16:1) [mitochondrial membrane] + 3.1141e-05 prot_W0TFG2 [cytoplasm] => CTP [mitochondrial membrane] + H+ [mitochondrial membrane] + phosphatidate (1-18:0, 2-16:1) [mitochondrial membrane] | several | - | CDS1 [W0TFG2_KLUMD] | -
CDP-diacylglycerol synthase (1-18:1, 2-16:1), mitochondrial membrane (No1) | CTP [mitochondrial membrane] + H+ [mitochondrial membrane] + phosphatidate (1-18:1, 2-16:1) [mitochondrial membrane] + 3.1141e-05 prot_W0TFG2 [cytoplasm] => diphosphate [mitochondrial membrane] + CDP-diacylglycerol (1-18:1, 2-16:1) [mitochondrial membrane] | several | - | CDS1 [W0TFG2_KLUMD] | -
CDP-diacylglycerol synthase (1-18:1, 2-16:1), mitochondrial membrane (reversible) (No1) | diphosphate [mitochondrial membrane] + CDP-diacylglycerol (1-18:1, 2-16:1) [mitochondrial membrane] + 3.1141e-05 prot_W0TFG2 [cytoplasm] => CTP [mitochondrial membrane] + H+ [mitochondrial membrane] + phosphatidate (1-18:1, 2-16:1) [mitochondrial membrane] | several | - | CDS1 [W0TFG2_KLUMD] | -
CDP-diacylglycerol synthase (1-16:0, 2-18:1), mitochondrial membrane (No1) | CTP [mitochondrial membrane] + H+ [mitochondrial membrane] + phosphatidate (1-16:0, 2-18:1) [mitochondrial membrane] + 3.1141e-05 prot_W0TFG2 [cytoplasm] => diphosphate [mitochondrial membrane] + CDP-diacylglycerol (1-16:0, 2-18:1) [mitochondrial membrane] | several | - | CDS1 [W0TFG2_KLUMD] | -
CDP-diacylglycerol synthase (1-16:0, 2-18:1), mitochondrial membrane (reversible) (No1) | diphosphate [mitochondrial membrane] + CDP-diacylglycerol (1-16:0, 2-18:1) [mitochondrial membrane] + 3.1141e-05 prot_W0TFG2 [cytoplasm] => CTP [mitochondrial membrane] + H+ [mitochondrial membrane] + phosphatidate (1-16:0, 2-18:1) [mitochondrial membrane] | several | - | CDS1 [W0TFG2_KLUMD] | -
CDP-diacylglycerol synthase (1-16:1, 2-18:1), mitochondrial membrane (No1) | CTP [mitochondrial membrane] + H+ [mitochondrial membrane] + phosphatidate (1-16:1, 2-18:1) [mitochondrial membrane] + 3.1141e-05 prot_W0TFG2 [cytoplasm] => diphosphate [mitochondrial membrane] + CDP-diacylglycerol (1-16:1, 2-18:1) [mitochondrial membrane] | several | - | CDS1 [W0TFG2_KLUMD] | -
CDP-diacylglycerol synthase (1-16:1, 2-18:1), mitochondrial membrane (reversible) (No1) | diphosphate [mitochondrial membrane] + CDP-diacylglycerol (1-16:1, 2-18:1) [mitochondrial membrane] + 3.1141e-05 prot_W0TFG2 [cytoplasm] => CTP [mitochondrial membrane] + H+ [mitochondrial membrane] + phosphatidate (1-16:1, 2-18:1) [mitochondrial membrane] | several | - | CDS1 [W0TFG2_KLUMD] | -